A KEGG organism pathway
Organism: Salicibibacter halophilus (Prokaryotes > Bacteria > Bacilli > Salicibibacter)
Genes are placed on KEGG's reference pathway by orthology. The organism may not use every step.

## Reactions
  L-Glutamate => L-Glutamyl 5-phosphate. ATP + L-Glutamate <=> ADP + L-Glutamyl 5-phosphate (R00239, EC 2.7.2.11). Catalysed by glutamate 5-kinase: proB (EPH95_05030).
  L-Glutamyl 5-phosphate => L-Glutamate 5-semialdehyde. L-Glutamate 5-semialdehyde + Orthophosphate + NADP+ <=> L-Glutamyl 5-phosphate + NADPH + H+ (R03313, EC 1.2.1.41). Catalysed by glutamate-5-semialdehyde dehydrogenase: EPH95_05035.

This pathway is Carbapenem biosynthesis - Salicibibacter halophilus.
KEGG pathway sale00332
Class: Metabolism > Biosynthesis of other secondary metabolites

Carbapenems are broad-spectrum beta-lactam antibiotics, which are often considered as the antibiotics of last resort. A naturally occurring carbapenem, thienamycin, was first discovered in Streptomyces cattleya. This diagram shows how a simple carbapenem, carbapenem-3-carboxylate, is synthesized from malonyl-CoA and pyrroline-5-carboxylate. For structurally complex carbapenems, such as thienamycin, olivanic acid, epi-thienamycin and carbapenems of the OA-6129 group, uncertainty remains about the mechanism and timing for the inversion of the C-5 carbapenam bridgehead, the desaturation of the C-2/C-3 bond and the attachment of the C-2 and C-6 side chains.
